A KEGG organism pathway
Organism: Hymenobacter cellulosivorans (Prokaryotes > Bacteria > Bacteroidota > Hymenobacter)
Derived from the reference map by orthology, which does not show that the pathway is active here.
Only part of this genome's gene assignments is listed here.

[Reaction sequence 1 (genes listed for only part of it)]
(1) L-Tryptophan => L-Formylkynurenine. L-Tryptophan + Oxygen <=> L-Formylkynurenine (R00678, EC 1.13.11.11). Catalysed by tryptophan 2,3-dioxygenase: MUN80_18685.
(2) L-Formylkynurenine => L-Kynurenine. Reaction R01959.
(3) L-Kynurenine => 3-Hydroxy-L-kynurenine. L-Kynurenine + Oxygen + NADPH + H+ <=> 3-Hydroxy-L-kynurenine + NADP+ + H2O (R01960, EC 1.14.13.9). Catalysed by kynurenine 3-monooxygenase: MUN80_05915.
(4) 3-Hydroxy-L-kynurenine => 3-Hydroxyanthranilate. 3-Hydroxy-L-kynurenine + H2O <=> 3-Hydroxyanthranilate + L-Alanine (R02668, EC 3.7.1.3). Catalysed by kynureninase: kynU (MUN80_05895).
(5) 3-Hydroxyanthranilate => 2-Amino-3-carboxymuconate semialdehyde. 3-Hydroxyanthranilate + Oxygen <=> 2-Amino-3-carboxymuconate semialdehyde (R02665, EC 1.13.11.6). Catalysed by 3-hydroxyanthranilate 3,4-dioxygenase: MUN80_05875.
(6) 2-Amino-3-carboxymuconate semialdehyde => 2-Aminomuconate semialdehyde. 2-Amino-3-carboxymuconate semialdehyde <=> 2-Aminomuconate semialdehyde + CO2 (R04323, EC 4.1.1.45). Catalysed by aminocarboxymuconate-semialdehyde decarboxylase: MUN80_05885.
(7) 2-Aminomuconate semialdehyde => 2-Aminomuconate. 2-Aminomuconate semialdehyde + NAD+ + H2O <=> 2-Aminomuconate + H+ + NADH (R03889, EC 1.2.1.32). Catalysed by aminomuconate-semialdehyde/2-hydroxymuconate-6-semialdehyde dehydrogenase: MUN80_05830.

[Further reactions]
* 3-Hydroxyanthranilate => Cinnavalininate. 2 3-Hydroxyanthranilate + 4 Oxygen <=> Cinnavalininate + 2 Superoxide + 2 Hydrogen peroxide + 2 H+ (R02670, EC 1.11.1.6). Catalysed by catalase: MUN80_03760, MUN80_18635.
* Indole-3-acetaldehyde => Indole-3-acetate. Indole-3-acetaldehyde + NAD+ + H2O <=> Indole-3-acetate + NADH + H+ (R02678, EC 1.2.1.3). Catalysed by aldehyde dehydrogenase (NAD+): MUN80_02645.
* (Indol-3-yl)acetamide => Indole-3-acetate. (Indol-3-yl)acetamide + H2O <=> Indole-3-acetate + Ammonia (R03096, EC 3.5.1.4). Catalysed by amidase: MUN80_22445.
* L-Formylkynurenine => Formylanthranilate. L-Formylkynurenine + H2O <=> Formylanthranilate + L-Alanine (R03936, EC 3.7.1.3). Catalysed by kynureninase: kynU.
* L-Kynurenine => Anthranilate. L-Kynurenine + H2O <=> Anthranilate + L-Alanine (R00987, EC 3.7.1.3). Catalysed by kynureninase: kynU.
* 2-Oxoadipate => Glutaryl-CoA. 2-Oxoadipate + CoA + NAD+ <=> Glutaryl-CoA + CO2 + NADH + H+ (R01933, EC 1.2.1.-). Catalysed by dihydrolipoyl dehydrogenase: lpdA (MUN80_02875), lpdA (MUN80_11855); 2-oxoglutarate dehydrogenase E2 component (dihydrolipoamide succinyltransferase): odhB (MUN80_02930), MUN80_16715.
* Glutaryl-CoA => Crotonoyl-CoA. Glutaryl-CoA + Electron-transferring flavoprotein <=> Crotonoyl-CoA + Reduced electron-transferring flavoprotein + CO2 (R02488, EC 1.3.8.6). Catalysed by glutaryl-CoA dehydrogenase: MUN80_00335.
* Acetoacetyl-CoA => Acetyl-CoA. 2 Acetyl-CoA <=> CoA + Acetoacetyl-CoA (R00238, EC 2.3.1.9). Catalysed by acetyl-CoA C-acetyltransferase: MUN80_15790.
* 2-Aminomuconate => gamma-Oxalocrotonate. 2-Aminomuconate + H2O <=> gamma-Oxalocrotonate + Ammonia (R03887, EC 3.5.99.5). Catalysed by 2-aminomuconate deaminase: MUN80_00575.
* 5-Hydroxyindoleacetaldehyde => 5-Hydroxyindoleacetate. 5-Hydroxyindoleacetaldehyde + NAD+ + H2O <=> 5-Hydroxyindoleacetate + H+ + NADH (R04903, EC 1.2.1.3). Catalysed by aldehyde dehydrogenase (NAD+): MUN80_02645.

The pathway described above: Tryptophan metabolism - Hymenobacter cellulosivorans
KEGG pathway hcf00380
Class: Metabolism > Amino acid metabolism
